A KEGG organism pathway
Organism: Hydrogenophaga crocea (Prokaryotes > Bacteria > Betaproteobacteria > Hydrogenophaga)
Derived from the reference map by orthology, which does not show that the pathway is active here.

Reaction sequence 1:
1) Acetyl-CoA + Oxaloacetate <=> Citrate. Citrate + CoA <=> Acetyl-CoA + H2O + Oxaloacetate (R00351, EC 2.3.3.1). Catalysed by citrate synthase: G9Q37_02195, G9Q37_04945.
2) Citrate <=> cis-Aconitate. Citrate <=> cis-Aconitate + H2O (R01325, EC 4.2.1.3). Catalysed by aconitate hydratase: G9Q37_02265; aconitate hydratase 2 / 2-methylisocitrate dehydratase: acnB (G9Q37_02240).
3) cis-Aconitate <=> Isocitrate. Isocitrate <=> cis-Aconitate + H2O (R01900, EC 4.2.1.3). Catalysed by aconitate hydratase: G9Q37_02265; aconitate hydratase 2 / 2-methylisocitrate dehydratase: acnB.
4) Isocitrate => Glyoxylate. Isocitrate <=> Succinate + Glyoxylate (R00479, EC 4.1.3.1). Catalysed by isocitrate/methylisocitrate lyase: aceA (G9Q37_05665).
5) Acetyl-CoA + Glyoxylate <=> (S)-Malate. (S)-Malate + CoA <=> Acetyl-CoA + H2O + Glyoxylate (R00472, EC 2.3.3.9). Catalysed by malate synthase: G9Q37_18590.
6) (S)-Malate <=> Oxaloacetate. (S)-Malate + NAD+ <=> Oxaloacetate + NADH + H+ (R00342, EC 1.1.1.37). Catalysed by malate dehydrogenase: G9Q37_02230.

Reaction sequence 2 (genes listed for only part of it):
1) Propanoyl-CoA => (S)-Methylmalonyl-CoA. ATP + Propanoyl-CoA + HCO3- <=> ADP + Orthophosphate + (S)-Methylmalonyl-CoA (R01859, EC 6.4.1.3). Catalysed by propionyl-CoA carboxylase alpha subunit: G9Q37_06735; propionyl-CoA carboxylase beta subunit: G9Q37_06730.
2) (S)-Methylmalonyl-CoA => (R)-Methylmalonyl-CoA. Reaction R02765. No gene is listed for this step.
3) (R)-Methylmalonyl-CoA <=> Succinyl-CoA (R00833, EC 5.4.99.2). Catalysed by methylmalonyl-CoA mutase: scpA (G9Q37_06720).

Further reactions:
Acetyl-CoA => Acetoacetyl-CoA. 2 Acetyl-CoA <=> CoA + Acetoacetyl-CoA (R00238, EC 2.3.1.9). Catalysed by acetyl-CoA C-acetyltransferase: G9Q37_02700, G9Q37_06685, G9Q37_06940, G9Q37_07285, G9Q37_07680, G9Q37_17250, G9Q37_17385, G9Q37_19150.
Acetoacetyl-CoA => (R)-3-Hydroxybutanoyl-CoA. (R)-3-Hydroxybutanoyl-CoA + NADP+ <=> Acetoacetyl-CoA + NADPH + H+ (R01977, EC 1.1.1.36). Catalysed by acetoacetyl-CoA reductase: phbB (G9Q37_06690).
2-Phosphoglycolate => Glycolate. 2-Phosphoglycolate + H2O <=> Glycolate + Orthophosphate (R01334, EC 3.1.3.18). Catalysed by phosphoglycolate phosphatase: G9Q37_01985, gph (G9Q37_18735).
Glycolate + Oxygen <=> Glyoxylate + Hydrogen peroxide (R00475, EC 1.1.3.15). Catalysed by glycolate dehydrogenase FAD-linked subunit: G9Q37_14775; glycolate dehydrogenase FAD-binding subunit: glcE (G9Q37_17880); glycolate dehydrogenase iron-sulfur subunit: glcF (G9Q37_17885).
Glycine => L-Serine. 5,10-Methylenetetrahydrofolate + Glycine + H2O <=> Tetrahydrofolate + L-Serine (R00945, EC 2.1.2.1). Catalysed by glycine hydroxymethyltransferase: G9Q37_04410.
Hydroxypyruvate => D-Glycerate. D-Glycerate + NAD+ <=> Hydroxypyruvate + NADH + H+ (R01388, EC 1.1.1.81). Catalysed by glyoxylate/hydroxypyruvate/2-ketogluconate reductase: G9Q37_09760; glyoxylate/hydroxypyruvate reductase: G9Q37_19240.
Hydroxypyruvate => D-Glycerate. D-Glycerate + NADP+ <=> Hydroxypyruvate + NADPH + H+ (R01392, EC 1.1.1.79, 1.1.1.81). Catalysed by glyoxylate/hydroxypyruvate/2-ketogluconate reductase: G9Q37_09760; glyoxylate/hydroxypyruvate reductase: G9Q37_19240.
Glycine => Ammonia. Glycine + Tetrahydrofolate + NAD+ <=> 5,10-Methylenetetrahydrofolate + Ammonia + CO2 + NADH + H+ (R01221, EC 1.4.1.27). Catalysed by glycine cleavage system P protein (glycine dehydrogenase): gcvP (G9Q37_04110); dihydrolipoyl dehydrogenase: lpdA (G9Q37_08685), lpdA (G9Q37_08735); glycine cleavage system T protein (aminomethyltransferase): gcvT (G9Q37_04120); glycine cleavage system H protein: gcvH (G9Q37_04115).
Formate <=> CO2. Formate + NAD+ <=> H+ + CO2 + NADH (R00519, EC 1.17.1.9). Catalysed by formate dehydrogenase major subunit: G9Q37_19285, G9Q37_21510; formate dehydrogenase iron-sulfur subunit: G9Q37_21515; formate dehydrogenase subunit gamma: G9Q37_21525; formate dehydrogenase beta subunit: G9Q37_19280.
Glycolate <=> Glyoxylate. Glycolate + NADP+ <=> Glyoxylate + NADPH + H+ (R00465, EC 1.1.1.79). Catalysed by glyoxylate/hydroxypyruvate/2-ketogluconate reductase: G9Q37_09760; glyoxylate/hydroxypyruvate reductase: G9Q37_19240.
Glycolate => Glyoxylate. Glycolate + Acceptor <=> Glyoxylate + Reduced acceptor (R00476, EC 1.1.99.14). Catalysed by glycolate dehydrogenase FAD-linked subunit: G9Q37_14775; glycolate dehydrogenase FAD-binding subunit: glcE; glycolate dehydrogenase iron-sulfur subunit: glcF.
L-Glutamate => L-Glutamine. ATP + L-Glutamate + Ammonia <=> ADP + Orthophosphate + L-Glutamine (R00253, EC 6.3.1.2). Catalysed by glutamine synthetase: glnA (G9Q37_03975), G9Q37_05780, G9Q37_14805, G9Q37_17500, glnT (G9Q37_17545).
D-Glycerate <=> 2-Hydroxy-3-oxopropanoate. D-Glycerate + NAD+ <=> 2-Hydroxy-3-oxopropanoate + NADH + H+ (R01745, EC 1.1.1.60). Catalysed by 2-hydroxy-3-oxopropionate reductase: G9Q37_10320, G9Q37_10750.
D-Glycerate <=> 2-Hydroxy-3-oxopropanoate. D-Glycerate + NADP+ <=> 2-Hydroxy-3-oxopropanoate + NADPH + H+ (R01747, EC 1.1.1.60). Catalysed by 2-hydroxy-3-oxopropionate reductase: G9Q37_10320, G9Q37_10750.
D-Glycerate => 2-Phospho-D-glycerate. D-Glycerate + ATP <=> 2-Phospho-D-glycerate + ADP (R08572, EC 2.7.1.165). Catalysed by glycerate 2-kinase: G9Q37_01230.
Acetate => Acetyl-CoA. ATP + Acetate + CoA <=> AMP + Diphosphate + Acetyl-CoA (R00235, EC 6.2.1.1). Catalysed by acetyl-CoA synthetase: G9Q37_00685, G9Q37_01585, G9Q37_03570, acs (G9Q37_05540).
4-Hydroxy-2-oxoglutarate <=> Pyruvate + Glyoxylate (R00470, EC 4.1.3.42). Catalysed by 2-dehydro-3-deoxyphosphogluconate aldolase / (4S)-4-hydroxy-2-oxoglutarate aldolase: eda (G9Q37_10275).
N-Formylderivatives => Formate. 10-Formyltetrahydrofolate + H2O <=> Formate + Tetrahydrofolate (R00944, EC 3.5.1.10). Catalysed by formyltetrahydrofolate deformylase: purU (G9Q37_14745).
N-Formylderivatives => Formate. L-Formylkynurenine + H2O <=> Formate + L-Kynurenine (R01959, EC 3.5.1.9). Catalysed by arylformamidase: G9Q37_10740; arylformamidase: kynB (G9Q37_02315).
meso-Tartaric acid <=> 2-Hydroxy-3-oxosuccinate. meso-Tartaric acid + NAD+ <=> 2-Hydroxy-3-oxosuccinate + NADH + H+ (R02545, EC 1.1.1.93). Catalysed by tartrate dehydrogenase/decarboxylase / D-malate dehydrogenase: G9Q37_09685.
(R,R)-Tartaric acid <=> 2-Hydroxy-3-oxosuccinate. (R,R)-Tartaric acid + NAD+ <=> 2-Hydroxy-3-oxosuccinate + NADH + H+ (R06180, EC 1.1.1.93). Catalysed by tartrate dehydrogenase/decarboxylase / D-malate dehydrogenase: G9Q37_09685.

Name of this pathway: Glyoxylate and dicarboxylate metabolism - Hydrogenophaga crocea
KEGG pathway hcz00630
Class: Metabolism > Carbohydrate metabolism

Modules complete in this genome:
Glyoxylate cycle (M00012)
Glycine cleavage system (M00621)
